Glyoxylate cycle in Streptomyces paromomycinus

Class: Carbohydrate metabolism. Proteins placed by automatic annotation (unreviewed entries).

Sub-pathway: (S)-malate from isocitrate
Step 2 of 2: malate synthase (EC 2.3.3.9). Genes: aceB (GKJPGBOP_01653, A0A401VY90)
  glyoxylate + acetyl-CoA + H2O = (S)-malate + CoA + H(+) [RHEA:18181]
